Phenylacetate degradation in Streptomyces mesophilus

Class: Aromatic compound metabolism. Proteins placed by automatic annotation (unreviewed entries).

Member: phenylacetate--CoA ligase (EC 6.2.1.30). Genes: paaF (G6045_20565, A0A6G4XMJ1)
  2-phenylacetate + ATP + CoA = phenylacetyl-CoA + AMP + diphosphate [RHEA:20956]
